Organism: Nakamurella flava. Proteins placed by automatic annotation (unreviewed entries).

Sub-pathway: 5-phospho-alpha-D-ribose 1-diphosphate from D-ribose 5-phosphate (route I)
Step 1 of 1: ribose-phosphate diphosphokinase (EC 2.7.6.1). Genes: prs (FDO65_09300, A0A4V6CTZ0)
  D-ribose 5-phosphate + ATP = 5-phospho-alpha-D-ribose 1-diphosphate + AMP + H(+) [RHEA:15609]

Pathway: 5-phospho-alpha-D-ribose 1-diphosphate biosynthesis (metabolic intermediate biosynthesis) in Nakamurella flava.
